MapMan bin: Secondary metabolism > terpenoids > carotenoid biosynthesis > carotenes > zeta-carotene desaturase (ZDS)
Species: Cenchrus purpureus
Database: MapMan bin assignment (PLAZA 5.0)
Identifier: 9.1.6.1.4
Parent bin: Secondary metabolism > terpenoids > carotenoid biosynthesis > carotenes

Genes assigned to this bin (4):
GWHGAORA009269, GWHGAORA009277, GWHGAORA047037, GWHGAORA047052
